Organism: Marchantia polymorpha
Source: MapMan bin assignment (MapMan store resource 538)

Genes assigned to this bin (1):
- mapoly0052s0016

MapMan bin: Protein biosynthesis > ribosome biogenesis > rRNA biosynthesis > ITS1 rRNA removal > pre-rRNA cleavage factor (SLX9/SAHY)
Identifier: 17.1.1.8.2
Parent bin: Protein biosynthesis > ribosome biogenesis > rRNA biosynthesis > ITS1 rRNA removal
